Pantothenate/CoA biosynthesis in Ectobacillus JY-23

Genome GCF_023022965.1 (Bacilli); 8 of 13 orthologous groups present.

- PanB, Ketopantoate hydroxymethyltransferase (COG0413; EC 2.1.2.11): MUG87_RS04805 (WP_247086066.1, 281 aa)
  (6R)-5,10-methylene-5,6,7,8-tetrahydrofolate + 3-methyl-2-oxobutanoate + H2O = 2-dehydropantoate + (6S)-5,6,7,8-tetrahydrofolate
- PanE, Ketopantoate reductase (COG1893; EC 1.1.1.169): MUG87_RS06375 (WP_247086593.1, 291 aa)
  (R)-pantoate + NADP(+) = 2-dehydropantoate + NADPH + H(+)
- PanD, Aspartate 1-decarboxylase (COG0853; EC 4.1.1.11): MUG87_RS04795 (WP_247086061.1, 127 aa)
  L-aspartate + H(+) = beta-alanine + CO2
- PanC, Pantothenate synthetase (pantoate--beta-alanine ligase, AMP-forming) (COG0414; EC 6.3.2.1): MUG87_RS04800 (WP_247086064.1, 287 aa)
  (R)-pantoate + beta-alanine + ATP = (R)-pantothenate + AMP + diphosphate + H(+)
- CoaA, Pantothenate kinase (COG1072; EC 2.7.1.33): MUG87_RS05425 (WP_247086285.1, 305 aa)
  (R)-pantothenate + ATP = (R)-4'-phosphopantothenate + ADP + H(+)
- CoaBC, Phosphopantothenoylcysteine synthetase (COG0452; EC 4.1.1.36;EC 6.3.2.5): MUG87_RS03525 (WP_247085574.1, 231 aa), MUG87_RS06110 (WP_247086504.1, 399 aa)
  N-[(R)-4-phosphopantothenoyl]-L-cysteine + H(+) = (R)-4'-phosphopantetheine + CO2; (R)-4'-phosphopantothenate + L-cysteine + CTP = N-[(R)-4-phosphopantothenoyl]-L-cysteine + CMP + diphosphate + H(+)
- CoaD, Phosphopantetheine adenylyltransferase (COG0669; EC 2.7.7.3): MUG87_RS06425 (WP_247086611.1, 161 aa)
  (R)-4'-phosphopantetheine + ATP + H(+) = 3'-dephospho-CoA + diphosphate
- CoaE, Dephospho-CoA kinase (COG0237; EC 2.7.1.24): MUG87_RS09330 (WP_247087180.1, 198 aa)
  3'-dephospho-CoA + ATP = ADP + CoA + H(+)
Not found in this genome: GadA (COG0076), aPPS (COG1701), PanK (COG5146), PoK (COG1829), CAB4 (COG1019)
